Cell cycle organisation > DNA replication > maturation > flap structure-specific endonuclease (FEN1)
Lotus japonicus, MapMan bin assignment (PLAZA 5.0)

Identifier: 13.2.4.2
Parent bin: Cell cycle organisation > DNA replication > maturation

Genes assigned to this bin (1):
- Lj5g0001875
